Starch and sucrose metabolism - Weissella cibaria
KEGG pathway wcb00500
Organism: Weissella cibaria (Prokaryotes > Bacteria > Bacilli > Weissella)
Genes are placed on KEGG's reference pathway by orthology. The organism may not use every step.
Class: Metabolism > Carbohydrate metabolism

[Glycogen biosynthesis, glucose-1P => glycogen/starch (module M00854, complete in this genome)]
(1) D-Glucose 1-phosphate => UDP-glucose. UTP + D-Glucose 1-phosphate <=> Diphosphate + UDP-glucose (R00289, EC 2.7.7.9). Catalysed by UTP--glucose-1-phosphate uridylyltransferase: AO080_10640.
(2) UDP-glucose => Amylose. Reaction R00292. No gene is listed for this step.
(3) From the substrate of step 1: D-Glucose 1-phosphate => ADP-glucose. ATP + D-Glucose 1-phosphate <=> Diphosphate + ADP-glucose (R00948, EC 2.7.7.27). Catalysed by glucose-1-phosphate adenylyltransferase: AO080_01610, glgC (AO080_01615).
(4) ADP-glucose => Amylose. ADP-glucose + Amylose <=> ADP + Amylose (R02421, EC 2.4.1.21). Catalysed by starch synthase: AO080_01605.
(5) Amylose <=> Starch (R02110, EC 2.4.1.18). Catalysed by 1,4-alpha-glucan branching enzyme: AO080_01620.

[Glycogen degradation, glycogen => glucose-6P (module M00855, partly present)]
(1) Starch => D-Glucose 1-phosphate. Starch + Orthophosphate <=> Amylose + D-Glucose 1-phosphate (R02111, EC 2.4.1.1). Catalysed by glycogen phosphorylase: AO080_01600.
(2) D-Glucose 1-phosphate <=> D-Glucose 6-phosphate (R08639, EC 5.4.2.2). Catalysed by phosphoglucomutase: AO080_09980.

[Further reactions]
- D-Glucose => D-Glucose 6-phosphate. ATP + D-Glucose <=> ADP + D-Glucose 6-phosphate (R00299, EC 2.7.1.2). Catalysed by glucokinase: AO080_04490.
- beta-D-Glucose 1-phosphate <=> D-Glucose 6-phosphate (R11310, EC 5.4.2.6). Catalysed by beta-phosphoglucomutase: AO080_11240.
- D-Glucose 6-phosphate <=> D-Fructose 6-phosphate (R00771, EC 5.3.1.9). Catalysed by glucose-6-phosphate isomerase: pgi (AO080_10800).
- Cellobiose => D-Glucose. Cellobiose + H2O <=> 2 D-Glucose (R00306, EC 3.2.1.21). Catalysed by beta-glucosidase: AO080_00910.
- Cellobiose => 6-Phospho-beta-D-glucosyl-(1,4)-D-glucose. Protein N(pi)-phospho-L-histidine + Cellobiose <=> Protein histidine + 6-Phospho-beta-D-glucosyl-(1,4)-D-glucose (R11172, EC 2.7.1.205). Catalysed by cellobiose PTS system EIIA component: AO080_01350, AO080_06350; cellobiose PTS system EIIB component: AO080_00985, AO080_01355, AO080_06345; cellobiose PTS system EIIC component: AO080_01335, AO080_01645, AO080_00585, AO080_06360.
- 6-Phospho-beta-D-glucosyl-(1,4)-D-glucose => D-Glucose 6-phosphate + D-Glucose. 6-Phospho-beta-D-glucosyl-(1,4)-D-glucose + H2O <=> D-Glucose + D-Glucose 6-phosphate (R00839, EC 3.2.1.86). Catalysed by 6-phospho-beta-glucosidase: AO080_01340, AO080_01345, AO080_02195, AO080_06340, AO080_06355, AO080_08425, AO080_11505.
- Cellodextrin => Cellobiose + D-Glucose. Cellodextrin + (n-2) H2O <=> (n-2) D-Glucose + Cellobiose (R02887, EC 3.2.1.21). Catalysed by beta-glucosidase: AO080_00910.
- Maltose => D-Glucose + beta-D-Glucose 1-phosphate. Maltose + Orthophosphate <=> D-Glucose + beta-D-Glucose 1-phosphate (R01555, EC 2.4.1.8). Catalysed by maltose phosphorylase: AO080_11245.
- Sucrose => D-Glucose + D-Fructose. Sucrose + H2O <=> D-Fructose + D-Glucose (R00801, EC 3.2.1.26). Catalysed by beta-fructofuranosidase: AO080_07615.
- D-Fructose => D-Fructose 6-phosphate. ATP + D-Fructose <=> ADP + D-Fructose 6-phosphate (R00760, EC 2.7.1.4). Catalysed by fructokinase: AO080_02895, AO080_07335.
- Sucrose => Sucrose 6-phosphate. Sucrose + Protein N(pi)-phospho-L-histidine <=> Sucrose 6-phosphate + Protein histidine (R00811, EC 2.7.1.211). Catalysed by sucrose PTS system EIIBCA or EIIBC component: AO080_07610.
- Sucrose 6-phosphate => D-Fructose + D-Glucose 6-phosphate. Sucrose 6-phosphate + H2O <=> D-Fructose + D-Glucose 6-phosphate (R03921, EC 3.2.1.26). Catalysed by beta-fructofuranosidase: AO080_07615.
- beta-D-Glucoside => D-Glucose. beta-D-Glucoside + H2O <=> D-Glucose + ROH (R03527, EC 3.2.1.21). Catalysed by beta-glucosidase: AO080_00910.

[Modules complete in this genome]
- Glycogen biosynthesis, glucose-1P => glycogen/starch (M00854)
